MPK1
Organism: Oryza sativa Japonica Group
Protein name: Mitogen-activated protein kinase 1

Receptors in cell-cell communication lists:
1. Os03g0333200: listed by PlantPhoneDB; from orthologs
2. Os06g0126250: listed by PlantPhoneDB; from orthologs
3. Os06g0334300: listed by PlantPhoneDB; from orthologs
4. Q75IR9: listed by PlantPhoneDB; from orthologs
5. Q7XTT9: listed by PlantPhoneDB; from orthologs
6. Q94EF4: listed by PlantPhoneDB; from orthologs
7. Q94HA8: listed by PlantPhoneDB; from orthologs